One subsystem of 2735136.5 (emmamglass/ProbioticsAndWomensHealth), a genome-scale metabolic model of Corynebacterium wankanglinii: 10 reactions and 9 genes.
The model file names no subsystems; reactions are grouped by the subsystem or pathway that their identifiers have in BiGG, VMH, KEGG or MetaCyc, so a group may be only a fragment of its pathway.
The model names genes by KEGG entries, such as cuv:CUREI_04145. These are probably homologs, not this organism's own genes.

1. L-Histidine Ammonia-Lyase (Urocanate-Forming), EC 4.3.1.3
   L-Histidine -> Urocanate + NH3  (cytosol)
   Genes: cuv:CUREI_04145

2. 4,5-Dihydro-4-oxo-5-imidazolepropanoate hydro-lyase, EC 4.2.1.49
   4-Imidazolone-5-propanoate <-> H2O + Urocanate  (cytosol)
   Genes: cuv:CUREI_10705

3. GLUTAMIDOTRANS-RXN, EC 2.4.2.-, 4.1.3.-, 4.3.2.10
   phosphoribulosylformimino-AICAR-phosphate + L-Glutamine -> D-erythro-imidazol-glycerol-phosphate + AICAR + L-Glutamate + H+  (cytosol)
   Genes: cuv:CUREI_07715

4. 5-Amino-2-oxopentanoate:2-oxoglutarate aminotransferase, EC 2.6.1.9
   imidazole acetol-phosphate + L-Glutamate <-> L-histidinol-phosphate + 2-Oxoglutarate  (cytosol)
   Genes: cuv:CUREI_04055

5. N-Formyl-L-glutamate amidohydrolase, EC 3.5.1.68
   N-Formyl-L-glutamate + H2O <-> L-Glutamate + Formate  (cytosol)
   Genes: cgv:CGLAU_09865

6. N-Formimino-L-glutamate formiminohydrolase, EC 3.5.3.8
   Formamide + L-Glutamate -> N-Formimino-L-glutamate + H2O  (cytosol)
   Genes: cuv:CUREI_10680

7. Phosphoribosyl-Atp Pyrophosphatase, EC 3.6.1.31
   Phosphoribosyl-ATP + H2O -> Phosphoribosyl-AMP + PPi + 2 H+  (cytosol)
   Genes: vff:VITFI_CDS0187

8. 1-(5-phospho-D-ribosyl)-AMP 1,6-hydrolase, EC 3.5.4.19
   H2O + Phosphoribosyl-AMP <-> phosphoribosylformiminoaicar-phosphate  (cytosol)
   Genes: vff:VITFI_CDS0187

9. 4-imidazolone-5-propanoate amidohydrolase, EC 3.5.2.7
   H2O + 4-Imidazolone-5-propanoate -> N-Formimino-L-glutamate  (cytosol)
   Genes: cuv:CUREI_10710

10. Imidazole acetaldehyde:NAD+ oxidoreductase, EC 1.2.1.3
   Imidazole acetaldehyde + H2O + NAD <-> 4-Imidazoleacetate + NADH + 2 H+  (cytosol)
   Genes: sld:T261_0279

Genes: cuv:CUREI_04145, cuv:CUREI_04055, cuv:CUREI_07715, cgv:CGLAU_09865, vff:VITFI_CDS0187, cuv:CUREI_10680, cuv:CUREI_10705, cuv:CUREI_10710, sld:T261_0279

Subsystem: Histidine metabolism